A KEGG organism pathway
Organism: Bacillus halotolerans (Prokaryotes > Bacteria > Bacilli > Bacillus)
Projected from a reference pathway through KEGG orthologs, so not all of it need apply to this organism.
Only part of this genome's gene assignments is listed here.

Reaction sequence 1 (genes listed for only part of it):
(1) IMP => N6-(1,2-Dicarboxyethyl)-AMP. GTP + IMP + L-Aspartate <=> GDP + Orthophosphate + N6-(1,2-Dicarboxyethyl)-AMP (R01135, EC 6.3.4.4). Catalysed by adenylosuccinate synthase: purA (DIC78_10700).
(2) N6-(1,2-Dicarboxyethyl)-AMP => AMP. Reaction R01083.
(3) AMP <=> ADP. Reaction R00127 or R00333.
(4) ADP <=> ATP. ATP + NDP <=> ADP + Nucleoside triphosphate (R00331, EC 2.7.4.6). Catalysed by nucleoside-diphosphate kinase: DIC78_20110.

Reaction sequence 2:
(1) ADP => dADP. dADP + Thioredoxin disulfide + H2O <=> Thioredoxin + ADP (R02017, EC 1.17.4.1). Catalysed by ribonucleoside-diphosphate reductase beta chain: nrdF (DIC78_00635).
(2) dADP <=> dATP. ATP + dADP <=> ADP + dATP (R01137, EC 2.7.4.6). Catalysed by nucleoside-diphosphate kinase: DIC78_20110.
(3) New starting compound: GDP => dGDP. dGDP + Thioredoxin disulfide + H2O <=> GDP + Thioredoxin (R02019, EC 1.17.4.1). Catalysed by ribonucleoside-diphosphate reductase beta chain: nrdF.
(4) dGDP <=> dGTP. ATP + dGDP <=> ADP + dGTP (R01857, EC 2.7.4.6). Catalysed by nucleoside-diphosphate kinase: DIC78_20110.
(5) New starting compound: CDP => dCDP. dCDP + Thioredoxin disulfide + H2O <=> Thioredoxin + CDP (R02024, EC 1.17.4.1). Catalysed by ribonucleoside-diphosphate reductase beta chain: nrdF.
(6) dCDP => dCTP. ATP + dCDP <=> ADP + dCTP (R02326, EC 2.7.4.6). Catalysed by nucleoside-diphosphate kinase: DIC78_20110.
(7) New starting compound: UDP => dUDP. dUDP + Thioredoxin disulfide + H2O <=> Thioredoxin + UDP (R02018, EC 1.17.4.1). Catalysed by ribonucleoside-diphosphate reductase beta chain: nrdF.
(8) dUDP => dUTP. ATP + dUDP <=> ADP + dUTP (R02331, EC 2.7.4.6). Catalysed by nucleoside-diphosphate kinase: DIC78_20110.

Reaction sequence 3 (genes listed for only part of it):
(1) Xanthine => Urate. Xanthine + NAD+ + H2O <=> Urate + NADH + H+ (R02103, EC 1.17.1.4). Catalysed by xanthine dehydrogenase molybdenum-binding subunit: pucD (DIC78_14955); xanthine dehydrogenase FAD-binding subunit: pucC (DIC78_14950); xanthine dehydrogenase iron-sulfur-binding subunit: pucE (DIC78_14960).
(2) Urate => 5-Hydroxyisourate. Urate + Oxygen + H2O <=> 5-Hydroxyisourate + Hydrogen peroxide (R02106, EC 1.7.3.3). Catalysed by urate oxidase / 2-oxo-4-hydroxy-4-carboxy-5-ureidoimidazoline decarboxylase: DIC78_14975.
(3) 5-Hydroxyisourate => 5-Hydroxy-2-oxo-4-ureido-2,5-dihydro-1H-imidazole-5-carboxylate. 5-Hydroxyisourate + H2O <=> 5-Hydroxy-2-oxo-4-ureido-2,5-dihydro-1H-imidazole-5-carboxylate (R06601, EC 3.5.2.17). Catalysed by 5-hydroxyisourate hydrolase: uraH (DIC78_14970).
(4) 5-Hydroxy-2-oxo-4-ureido-2,5-dihydro-1H-imidazole-5-carboxylate => (S)-Allantoin. 5-Hydroxy-2-oxo-4-ureido-2,5-dihydro-1H-imidazole-5-carboxylate <=> (S)-Allantoin + CO2 (R06604, EC 4.1.1.97). Catalysed by urate oxidase / 2-oxo-4-hydroxy-4-carboxy-5-ureidoimidazoline decarboxylase: DIC78_14975.
(5) (S)-Allantoin <=> Allantoate. Reaction R02425.
(6) Allantoate <=> Urea. Reaction R02422.

Reaction sequence 4 (genes listed for only part of it):
(1) AMP => IMP. Reaction R00181.
(2) IMP => Inosine. Reaction R01126.
(3) From the substrate of step 1: AMP => Adenosine. Reaction R00183.
(4) Adenosine => Inosine. Adenosine + H2O <=> Inosine + Ammonia (R01560, EC 3.5.4.4). Catalysed by purine-nucleoside/S-methyl-5'-thioadenosine phosphorylase / adenosine deaminase: pgeF (DIC78_01710).
(5) Inosine <=> Hypoxanthine. Inosine + Orthophosphate <=> Hypoxanthine + alpha-D-Ribose 1-phosphate (R01863, EC 2.4.2.1). Catalysed by purine-nucleoside phosphorylase: deoD (DIC78_20780); purine-nucleoside/S-methyl-5'-thioadenosine phosphorylase / adenosine deaminase: pgeF.
(6) Hypoxanthine => Xanthine. Hypoxanthine + NAD+ + H2O <=> Xanthine + NADH + H+ (R01768, EC 1.17.1.4). Catalysed by xanthine dehydrogenase molybdenum-binding subunit: pucD; xanthine dehydrogenase FAD-binding subunit: pucC; xanthine dehydrogenase iron-sulfur-binding subunit: pucE.
(7) Xanthine => Urate. Reaction R02103 (pucD, pucC, pucE), as in step 1 of reaction sequence 3.

Reaction sequence 5 (genes listed for only part of it):
(1) IMP => Xanthosine 5'-phosphate. IMP + NAD+ + H2O <=> Xanthosine 5'-phosphate + NADH + H+ (R01130, EC 1.1.1.205). Catalysed by IMP dehydrogenase: DIC78_10160.
(2) Xanthosine 5'-phosphate => GMP. Reaction R01230 or R01231.
(3) GMP <=> GDP. Reaction R00332.
(4) GDP <=> GTP. ATP + GDP <=> ADP + GTP (R00330, EC 2.7.4.6). Catalysed by nucleoside-diphosphate kinase: DIC78_20110.

Further reactions:
  5'-Phosphoribosylglycinamide => 5'-Phosphoribosyl-N-formylglycinamide. 10-Formyltetrahydrofolate + 5'-Phosphoribosylglycinamide <=> Tetrahydrofolate + 5'-Phosphoribosyl-N-formylglycinamide (R04325, EC 2.1.2.2). Catalysed by phosphoribosylglycinamide formyltransferase 1: DIC78_06585.
  5'-Phosphoribosylglycinamide => 5'-Phosphoribosyl-N-formylglycinamide. Formate + ATP + 5'-Phosphoribosylglycinamide <=> ADP + Orthophosphate + 5'-Phosphoribosyl-N-formylglycinamide (R06974, EC 6.3.1.21). Catalysed by phosphoribosylglycinamide formyltransferase 2: purT (DIC78_08905).
  5-Carboxyamino-1-(5-phospho-D-ribosyl)imidazole <=> 1-(5-Phospho-D-ribosyl)-5-amino-4-imidazolecarboxylate (R07405, EC 5.4.99.18). Catalysed by 5-(carboxyamino)imidazole ribonucleotide mutase: purE (DIC78_06630).
  1-(5'-Phosphoribosyl)-5-amino-4-imidazolecarboxamide => 1-(5'-Phosphoribosyl)-5-formamido-4-imidazolecarboxamide. 10-Formyltetrahydrofolate + 1-(5'-Phosphoribosyl)-5-amino-4-imidazolecarboxamide <=> Tetrahydrofolate + 1-(5'-Phosphoribosyl)-5-formamido-4-imidazolecarboxamide (R04560, EC 2.1.2.3). Catalysed by phosphoribosylaminoimidazolecarboxamide formyltransferase / IMP cyclohydrolase: purH (DIC78_06580).
  1-(5'-Phosphoribosyl)-5-formamido-4-imidazolecarboxamide <=> IMP. IMP + H2O <=> 1-(5'-Phosphoribosyl)-5-formamido-4-imidazolecarboxamide (R01127, EC 3.5.4.10). Catalysed by phosphoribosylaminoimidazolecarboxamide formyltransferase / IMP cyclohydrolase: purH.
  Guanosine <=> Guanine. Guanosine + Orthophosphate <=> Guanine + alpha-D-Ribose 1-phosphate (R02147, EC 2.4.2.1). Catalysed by purine-nucleoside phosphorylase: deoD; purine-nucleoside/S-methyl-5'-thioadenosine phosphorylase / adenosine deaminase: pgeF.
  Adenine => Hypoxanthine. Adenine + H2O <=> Hypoxanthine + Ammonia (R01244, EC 3.5.4.2). Catalysed by adenine deaminase: ade (DIC78_02150), DIC78_06555.
  Hypoxanthine => IMP. IMP + Diphosphate <=> Hypoxanthine + 5-Phospho-alpha-D-ribose 1-diphosphate (R01132, EC 2.4.2.8). Catalysed by hypoxanthine phosphoribosyltransferase: hpt (DIC78_09820).
  Adenine <=> Deoxyadenosine. Deoxyadenosine + Orthophosphate <=> Adenine + 2-Deoxy-D-ribose 1-phosphate (R02557, EC 2.4.2.1). Catalysed by purine-nucleoside phosphorylase: deoD.
  Deoxyadenosine => dAMP. ATP + Deoxyadenosine <=> ADP + dAMP (R02089, EC 2.7.1.76). Catalysed by deoxyadenosine/deoxycytidine kinase: DIC78_10130.
  Deoxyinosine <=> Hypoxanthine. Deoxyinosine + Orthophosphate <=> Hypoxanthine + 2-Deoxy-D-ribose 1-phosphate (R02748, EC 2.4.2.1). Catalysed by purine-nucleoside phosphorylase: deoD.
  Adenosine <=> Adenine. Adenosine + Orthophosphate <=> Adenine + alpha-D-Ribose 1-phosphate (R01561, EC 2.4.2.1). Catalysed by purine-nucleoside phosphorylase: deoD; purine-nucleoside/S-methyl-5'-thioadenosine phosphorylase / adenosine deaminase: pgeF.
  Xanthine => Xanthosine 5'-phosphate. Xanthosine 5'-phosphate + Diphosphate <=> Xanthine + 5-Phospho-alpha-D-ribose 1-diphosphate (R02142, EC 2.4.2.22, 2.4.2.8). Catalysed by hypoxanthine phosphoribosyltransferase: hpt; xanthine phosphoribosyltransferase: xpt (DIC78_20450).
  Xanthosine <=> Xanthine. Xanthosine + Orthophosphate <=> Xanthine + alpha-D-Ribose 1-phosphate (R02297, EC 2.4.2.1). Catalysed by purine-nucleoside phosphorylase: deoD.
  Urea => HCO3- + Ammonia. Urea + 2 H2O <=> HCO3- + 2 Ammonia (R13420, EC 3.5.1.5). Catalysed by urease subunit alpha: ureC (DIC78_12690); urease subunit beta: ureB (DIC78_12685); urease subunit gamma: ureA (DIC78_12680).
  (S)-Ureidoglycine => Glycine + Oxalureate. (S)-Ureidoglycine + Glyoxylate <=> Glycine + Oxalureate (R10908, EC 2.6.1.112). Catalysed by (S)-ureidoglycine---glyoxylate transaminase: DIC78_14935.
  GMP => IMP. IMP + Ammonia + NADP+ <=> GMP + NADPH + H+ (R01134, EC 1.7.1.7). Catalysed by GMP reductase: guaC (DIC78_15125).
  Guanine => GMP. GMP + Diphosphate <=> Guanine + 5-Phospho-alpha-D-ribose 1-diphosphate (R01229, EC 2.4.2.22, 2.4.2.8). Catalysed by hypoxanthine phosphoribosyltransferase: hpt; xanthine phosphoribosyltransferase: xpt.
  dZDP => dZTP. dZDP + ATP <=> dZTP + ADP (R12853, EC 2.7.4.6). Catalysed by nucleoside-diphosphate kinase: DIC78_20110.
  Deoxyguanosine <=> Guanine. Deoxyguanosine + Orthophosphate <=> Guanine + 2-Deoxy-D-ribose 1-phosphate (R01969, EC 2.4.2.1). Catalysed by purine-nucleoside phosphorylase: deoD.
  GTP => Guanosine 3'-diphosphate 5'-triphosphate. ATP + GTP <=> AMP + Guanosine 3'-diphosphate 5'-triphosphate (R00429, EC 2.7.6.5). Catalysed by GTP diphosphokinase / guanosine-3',5'-bis(diphosphate) 3'-diphosphatase: DIC78_17840.
  Guanosine 3',5'-bis(diphosphate) <=> GDP. Guanosine 3',5'-bis(diphosphate) + H2O <=> GDP + Diphosphate (R00336, EC 3.1.7.2). Catalysed by GTP diphosphokinase / guanosine-3',5'-bis(diphosphate) 3'-diphosphatase: DIC78_17840.
  IDP <=> ITP. ATP + IDP <=> ADP + ITP (R00722, EC 2.7.4.6). Catalysed by nucleoside-diphosphate kinase: DIC78_20110.
  ADP-ribose => D-Ribose 5-phosphate. ADP-ribose + H2O <=> AMP + D-Ribose 5-phosphate (R01054, EC 3.6.1.13, 3.6.1.-). Catalysed by ADP-ribose diphosphatase: DIC78_19670.
  alpha-D-Ribose 1-phosphate <=> D-Ribose 5-phosphate (R01057, EC 5.4.2.2, 5.4.2.7). Catalysed by phosphoglucomutase: DIC78_04995; phosphopentomutase: deoB (DIC78_19730).
  dIDP <=> dITP. ATP + dIDP <=> ADP + dITP (R03530, EC 2.7.4.6). Catalysed by nucleoside-diphosphate kinase: DIC78_20110.
  Sulfate => Adenylyl sulfate. ATP + Sulfate <=> Diphosphate + Adenylyl sulfate (R00529, EC 2.7.7.4). Catalysed by sulfate adenylyltransferase: sat (DIC78_01595), sat (DIC78_04140).
  Adenylyl sulfate => 3'-Phosphoadenylyl sulfate. ATP + Adenylyl sulfate <=> ADP + 3'-Phosphoadenylyl sulfate (R00509, EC 2.7.1.25). Catalysed by adenylylsulfate kinase: cysC (DIC78_01590), cysC (DIC78_04145).

Name of this pathway: Purine metabolism - Bacillus halotolerans
KEGG pathway bht00230
Class: Metabolism > Nucleotide metabolism

Modules complete in this genome:
  De novo purine biosynthesis, PRPP + glutamine => IMP (M00048)
  Adenine ribonucleotide biosynthesis, IMP => ADP,ATP (M00049)
